A KEGG organism pathway
Organism: Brevundimonas diminuta (Prokaryotes > Bacteria > Alphaproteobacteria > Brevundimonas)
Projected from a reference pathway through KEGG orthologs, so not all of it need apply to this organism.

Interactions and regulation (reference wiring, genes placed by orthology)
- Key: -> activation, -| inhibition, => induced expression, =| repressed expression, --- binding, -+- dissociation, ..> indirect effect, -/- lost interaction, ... state change.
- EQG53_11520 [iscS] -> sseA
- EQG53_11520 [iscS] -> EQG53_12900 [tusA]
- EQG53_11520 [iscS] -> moeB

Genes
- EQG53_11520: cysteine desulfurase [K04487; EC 2.8.1.7]
- sseA (EQG53_13865): 3-mercaptopyruvate sulfurtransferase [K01011; EC 2.8.1.1, 2.8.1.2]
- EQG53_12900: SirA family protein [K04085; EC 2.8.1.-]
- mnmA (EQG53_15755): tRNA 2-thiouridine(34) synthase MnmA [K00566; EC 2.8.1.13]
- moeB (EQG53_03345): molybdopterin-synthase adenylyltransferase MoeB [K21029; EC 2.7.7.80]

The pathway described above: Sulfur relay system - Brevundimonas diminuta
KEGG pathway bdm04122
Class: Genetic Information Processing > Folding, sorting and degradation
